A KEGG organism pathway
Organism: Tuwongella immobilis (Prokaryotes > Bacteria > Planctomycetota > Tuwongella)
Genes are placed on KEGG's reference pathway by orthology. The organism may not use every step.
Only part of this genome's gene assignments is listed here.

[Reactions]
* D-Ribulose 5-phosphate <=> D-Ribose 5-phosphate. D-Ribose 5-phosphate <=> D-Ribulose 5-phosphate (R01056, EC 5.3.1.6). Catalysed by ribose 5-phosphate isomerase B: GMBLW1_17540, GMBLW1_39200.
* D-Fructose 6-phosphate <=> alpha-D-Glucose 6-phosphate. alpha-D-Glucose 6-phosphate <=> D-Fructose 6-phosphate (R13199, EC 5.3.1.9). Catalysed by glucose-6-phosphate isomerase: GMBLW1_23610, GMBLW1_30720.
* alpha-D-Glucose 6-phosphate <=> beta-D-Glucose 6-phosphate (R02739, EC 5.3.1.9). Catalysed by glucose-6-phosphate isomerase: GMBLW1_23610, GMBLW1_30720.
* D-Fructose 6-phosphate => D-Fructose 1,6-bisphosphate. ATP + D-Fructose 6-phosphate <=> ADP + D-Fructose 1,6-bisphosphate (R00756, EC 2.7.1.11). Catalysed by ATP-dependent phosphofructokinase / diphosphate-dependent phosphofructokinase: GMBLW1_41550, GMBLW1_50070.
* 2-Dehydro-3-deoxy-6-phospho-D-gluconate <=> D-Glyceraldehyde 3-phosphate + Pyruvate (R05605, EC 4.1.2.14). Catalysed by 2-dehydro-3-deoxyphosphogluconate aldolase / (4S)-4-hydroxy-2-oxoglutarate aldolase: GMBLW1_20740.
* D-Fructose 6-phosphate <=> D-Fructose 1,6-bisphosphate. Diphosphate + D-Fructose 6-phosphate <=> Orthophosphate + D-Fructose 1,6-bisphosphate (R00764, EC 2.7.1.90). Catalysed by ATP-dependent phosphofructokinase / diphosphate-dependent phosphofructokinase: GMBLW1_41550, GMBLW1_50070.
* alpha-D-Glucose 6-phosphate <=> beta-D-Fructose 6-phosphate (R02740, EC 5.3.1.9). Catalysed by glucose-6-phosphate isomerase: GMBLW1_23610, GMBLW1_30720.
* D-Glycerate => 2-Phospho-D-glycerate. D-Glycerate + ATP <=> 2-Phospho-D-glycerate + ADP (R08572, EC 2.7.1.165). Catalysed by glycerate 2-kinase: GMBLW1_07170.
* D-Glucono-1,5-lactone => D-Gluconic acid. D-Glucono-1,5-lactone + H2O <=> D-Gluconic acid (R01519, EC 3.1.1.17). Catalysed by gluconolactonase: GMBLW1_20020, GMBLW1_27150, GMBLW1_42650, GMBLW1_51740.
* alpha-D-Ribose 1-phosphate <=> D-Ribose 5-phosphate (R01057, EC 5.4.2.2). Catalysed by phosphoglucomutase: GMBLW1_49730.
* beta-D-Glucose <=> D-Glucono-1,5-lactone. beta-D-Glucose + NAD+ <=> D-Glucono-1,5-lactone + NADH + H+ (R01520, EC 1.1.1.47). Catalysed by glucose 1-dehydrogenase: GMBLW1_30510.
* beta-D-Glucose <=> D-Glucono-1,5-lactone. beta-D-Glucose + NADP+ <=> D-Glucono-1,5-lactone + NADPH + H+ (R01521, EC 1.1.1.47). Catalysed by glucose 1-dehydrogenase: GMBLW1_30510.

The pathway described above: Pentose phosphate pathway - Tuwongella immobilis
KEGG pathway tim00030
Class: Metabolism > Carbohydrate metabolism

[Modules complete in this genome]
* Pentose phosphate pathway, non-oxidative phase, fructose-6P => ribose-5P (M00007)
